Menaquinone biosynthesis in Paraburkholderia fungorum

Class: Quinol/quinone metabolism. Proteins placed by automatic annotation (unreviewed entries).

Sub-pathway: menaquinol from 1,4-dihydroxy-2-naphthoate
Step 2 of 2: demethylmenaquinone methyltransferase (EC 2.1.1.163); 2-methoxy-6-polyprenyl-1,4-benzoquinol methylase (EC 2.1.1.201). Genes: ubiE (SAMN05443245_0691, A0A1H0ZK44)
  a 2-demethylmenaquinol + S-adenosyl-L-methionine = a menaquinol + S-adenosyl-L-homocysteine + H(+) [RHEA:42640]
  a 2-methoxy-6-(all-trans-polyprenyl)benzene-1,4-diol + S-adenosyl-L-methionine = a 5-methoxy-2-methyl-3-(all-trans-polyprenyl)benzene-1,4-diol + S-adenosyl-L-homocysteine + H(+) [RHEA:28286]
